A KEGG organism pathway
Organism: Mycoplasmopsis maculosa (Prokaryotes > Bacteria > Mycoplasmatota > Mycoplasmopsis)
Derived from the reference map by orthology, which does not show that the pathway is active here.

[Reactions]
- Adenylyl-[sulfur-carrier protein] => Thiocarboxy-[sulfur-carrier protein]. [Enzyme]-S-sulfanylcysteine + Adenylyl-[sulfur-carrier protein] + Reduced acceptor <=> AMP + Thiocarboxy-[sulfur-carrier protein] + [Enzyme]-cysteine + Acceptor (R07461, EC 2.8.1.4). Catalysed by tRNA uracil 4-sulfurtransferase: thiI (NCTC10168_00737).
- Thiamin monophosphate => Thiamine. Thiamin monophosphate + H2O <=> Thiamine + Orthophosphate (R02135, EC 3.1.3.100). Catalysed by ribosome biogenesis GTPase / thiamine phosphate phosphatase: engC (NCTC10168_00413).
- Thiamin diphosphate => Thiamin monophosphate. Thiamin diphosphate + H2O <=> Thiamin monophosphate + Orthophosphate (R00615, EC 3.6.1.-). Catalysed by ribosome biogenesis GTPase / thiamine phosphate phosphatase: engC.
- Thiamin diphosphate => Thiamin triphosphate. Thiamin diphosphate + ADP <=> Thiamin triphosphate + AMP (R11319, EC 2.7.4.3). Catalysed by adenylate kinase: adk (NCTC10168_00041).

The pathway described above: Thiamine metabolism - Mycoplasmopsis maculosa
KEGG pathway mmau00730
Class: Metabolism > Metabolism of cofactors and vitamins
